Organism: Rugamonas DEMB1, genome GCF_029834475.1 (Betaproteobacteria); 1 of 6 orthologous groups of one pathway present.

- RnfG, Na+-translocating ferredoxin:NAD+ oxidoreductase RNF, RnfG subunit (COG4659; EC 7.2.1.2): QC826_RS02140 (WP_279764199.1, 177 aa)
  2 reduced [2Fe-2S]-[ferredoxin] + Na(+)(in) + NAD(+) + H(+) = 2 oxidized [2Fe-2S]-[ferredoxin] + Na(+)(out) + NADH
Not found in this genome: RnfA (COG4657), RnfB (COG2878), RnfC (COG4656), RnfD (COG4658), RnfE (COG4660)

Pathway or system: Na+-translocating Fd:NADH oxidoreductase.
